Organism: Nocardia fluminea. Proteins placed by automatic annotation (unreviewed entries).

Sub-pathway: (S)-ureidoglycolate from allantoate (aminidohydrolase route)
Step 1 of 1: allantoicase (EC 3.5.3.4). Genes: alc (ATK86_3543, A0A2N3VC15)
  allantoate + H2O = (S)-ureidoglycolate + urea [RHEA:11016]

Pathway: (S)-allantoin degradation (nitrogen metabolism) in Nocardia fluminea.
